GDP-L-fucose biosynthesis via de novo pathway in Suricata suricatta

Class: Nucleotide-sugar biosynthesis. Proteins placed by automatic annotation (unreviewed entries).

Sub-pathway: GDP-L-fucose from GDP-alpha-D-mannose
Step 1 of 2: GDP-mannose 4,6-dehydratase (EC 4.2.1.47). Genes: GMDS (A0A673SR00)
  GDP-alpha-D-mannose = GDP-4-dehydro-alpha-D-rhamnose + H2O [RHEA:23820]

Not placed at a step:
Member: pyrroline-5-carboxylate reductase (EC 1.5.1.2). Genes: GFUS (A0A673UWR9)
  L-proline + NADP(+) = (S)-1-pyrroline-5-carboxylate + NADPH + 2 H(+) [RHEA:14109]
  L-proline + NAD(+) = (S)-1-pyrroline-5-carboxylate + NADH + 2 H(+) [RHEA:14105]
Other members. Genes: GFUS (A0A673UX09)
